# Vitamin B6 metabolism - Chlorobaculum limnaeum
KEGG pathway clz00750
Organism: Chlorobaculum limnaeum (Prokaryotes > Bacteria > Chlorobiota > Chlorobaculum)
Projected from a reference pathway through KEGG orthologs, so not all of it need apply to this organism.
Class: Metabolism > Metabolism of cofactors and vitamins

## Reactions
3-Amino-2-oxopropyl phosphate => Pyridoxine phosphate. 3-Amino-2-oxopropyl phosphate + 1-Deoxy-D-xylulose 5-phosphate <=> Pyridoxine phosphate + Orthophosphate + 2 H2O (R05838, EC 2.6.99.2). Catalysed by pyridoxine 5-phosphate synthase: BIU88_01605.
O-Phospho-4-hydroxy-L-threonine => 4-Hydroxy-L-threonine. O-Phospho-4-hydroxy-L-threonine + H2O <=> 4-Hydroxy-L-threonine + Orthophosphate (R05086, EC 4.2.3.1). Catalysed by threonine synthase: BIU88_10905.
